# Type I diabetes mellitus - Oryx dammah (scimitar-horned oryx)
KEGG pathway oda04940
Organism: Oryx dammah (scimitar-horned oryx) (Eukaryotes > Animals > Mammals > Artiodactyla)
Projected from a reference pathway through KEGG orthologs, so not all of it need apply to this organism.
Class: Human Diseases > Endocrine and metabolic disease

Type I diabetes mellitus is a disease that results from autoimmune destruction of the insulin-producing beta-cells. Certain beta-cell proteins act as autoantigens after being processed by antigen-presenting cell (APC), such as macrophages and dendritic cells, and presented in a complex with MHC-II molecules on the surface of the APC. Then immunogenic signals from APC activate CD4+ T cells, predominantly of the Th1 subset. Antigen-activated Th1 cells produce IL-2 and IFNgamma. They activate macrophages and cytotoxic CD8+ T cells, and these effector cells may kill islet beta-cells by one or both of two types of mechanisms: (1) direct interactions of antigen-specific cytotoxic T cells with a beta-cell autoantigen-MHC-I complex on the beta-cell, and (2) non-specific inflammatory mediators, such as free radicals/oxidants and cytokines (IL-1, TNFalpha, TNFbeta, IFNgamma). Type I diabetes is a polygenic disease. One of the principle determining genetic factors in diabetes incidence is the inheritance of mutant MHC-II alleles. Another plausible candidate gene is the insulin gene.

Interactions and regulation (reference wiring, genes placed by orthology)
- Key: -> activation, -| inhibition, => induced expression, =| repressed expression, --- binding, -+- dissociation, ..> indirect effect, -/- lost interaction, ... state change.
- CD80/CD86 -> CD28
- FASLG -> FAS

Genes
- INS (120874170): insulin [K04526]
- 120880876: glutamate decarboxylase [K01580; EC 4.1.1.15]
- GAD2 (120869304): glutamate decarboxylase 2 [K01580; EC 4.1.1.15]
- GAD1 (120854913): glutamate decarboxylase 1 [K01580; EC 4.1.1.15]
- PTPRN2 (120877611): receptor-type tyrosine-protein phosphatase N2 [K07817; EC 3.1.3.48]
- PTPRN (120854339): receptor-type tyrosine-protein phosphatase-like N isoform X1 [K07817; EC 3.1.3.48]
- CPE (120871433): carboxypeptidase E [K01294; EC 3.4.17.10]
- 120861653: LOW QUALITY PROTEIN: 60 kDa heat shock protein, mitochondrial-like [K04077; EC 5.6.1.7]
- HSPD1 (120854659): 60 kDa heat shock protein, mitochondrial [K04077; EC 5.6.1.7]
- ICA1 (120877993): islet cell autoantigen 1 isoform X1 [K19863]
- 120859624: BOLA class I histocompatibility antigen, alpha chain BL3-7-like [K06752]
- 120860003: BOLA class I histocompatibility antigen, alpha chain BL3-7-like [K06752]
- 120860570: SLA class II histocompatibility antigen, DQ haplotype D alpha chain-like [K06752]
- 120869766: DLA class II histocompatibility antigen, DR-1 beta chain-like [K06752]
- 120869857: HLA class II histocompatibility antigen, DM alpha chain [K06752]
- 120869858: HLA class II histocompatibility antigen, DO alpha chain-like [K06752]
- 120869859: HLA class II histocompatibility antigen, DM beta chain [K06752]
- 120869865: HLA class II histocompatibility antigen, DO beta chain isoform X1 [K06752]
- 120869866: rano class II histocompatibility antigen, A beta chain-like [K06752]
- 120869867: SLA class II histocompatibility antigen, DQ haplotype D alpha chain-like [K06752]
- 120869868: DLA class II histocompatibility antigen, DR-1 beta chain-like [K06752]
- 120870613: mamu class II histocompatibility antigen, DR alpha chain [K06752]
- 120870614: DLA class II histocompatibility antigen, DR-1 beta chain-like [K06752]
- 120870615: DLA class II histocompatibility antigen, DR-1 beta chain-like [K06752]
- 120870618: boLa class II histocompatibility antigen, DQB*0101 beta chain isoform X1 [K06752]
- 120870619: SLA class II histocompatibility antigen, DQ haplotype D alpha chain-like [K06752]
- 120870620: HLA class II histocompatibility antigen, DQ alpha 2 chain-like [K06752]
- 120870621: boLa class II histocompatibility antigen, DQB*0101 beta chain-like [K06752]
- CD80 (120871276): T-lymphocyte activation antigen CD80 [K05412]
- CD86 (120870982): T-lymphocyte activation antigen CD86 isoform X1 [K05413]
- CD28 (120854591): T-cell-specific surface glycoprotein CD28 [K06470]
- IL12A (120881582): LOW QUALITY PROTEIN: interleukin-12 subunit alpha [K05406]
- IL12B (120863361): interleukin-12 subunit beta [K05425]
- IL2 (120870984): interleukin-2 [K05429]
- IFNG (120857709): interferon gamma [K04687]
- 120859564: BOLA class I histocompatibility antigen, alpha chain BL3-7-like [K06751]
- 120860566: BOLA class I histocompatibility antigen, alpha chain BL3-7-like [K06751]
- 120870505: BOLA class I histocompatibility antigen, alpha chain BL3-7-like isoform X1 [K06751]
- 120870511: BOLA class I histocompatibility antigen, alpha chain BL3-7-like isoform X1 [K06751]
- 120870513: BOLA class I histocompatibility antigen, alpha chain BL3-7-like isoform X1 [K06751]
- 120864527: H-2 class I histocompatibility antigen, Q10 alpha chain-like [K06751]
- FASLG (120880243): tumor necrosis factor ligand superfamily member 6 [K04389]
- FAS (120873794): tumor necrosis factor receptor superfamily member 6 [K04390]
- PRF1 (120865337): perforin-1 [K07818]
- 120859906: granzyme B-like [K01353; EC 3.4.21.79]
- 120860133: mast cell protease 3-like [K01353; EC 3.4.21.79]
- 120860134: mast cell protease 3-like [K01353; EC 3.4.21.79]
- 120875326: mast cell protease 1A-like [K01353; EC 3.4.21.79]
- 120861046: mast cell protease 1A-like [K01353; EC 3.4.21.79]
- 120861047: LOW QUALITY PROTEIN: mast cell protease 1A-like [K01353; EC 3.4.21.79]
- LTA (120870535): lymphotoxin-alpha [K05468]
- TNF (120870534): tumor necrosis factor [K03156]
- IL1A (120851458): interleukin-1 alpha [K04383]
- IL1B (120851459): interleukin-1 beta [K04519]

Compounds on the reference map, across all species
Hydrogen peroxide; Nitric oxide; Superoxide

Related pathways
- Apoptosis; T cell receptor signaling pathway
